Xylene degradation - Cellulomonas sp. H30R-01
KEGG pathway celh00622
Organism: Cellulomonas sp. H30R-01 (Prokaryotes > Bacteria > Actinomycetota > Cellulomonas)
Derived from the reference map by orthology, which does not show that the pathway is active here.
Class: Metabolism > Xenobiotics biodegradation and metabolism

[Reactions]
* 4-Methylcatechol => 2-Hydroxy-5-methyl-cis,cis-muconic semialdehyde. 4-Methylcatechol + Oxygen <=> 2-Hydroxy-5-methyl-cis,cis-muconic semialdehyde (R05295, EC 1.13.11.2). Catalysed by catechol 2,3-dioxygenase: GXP71_08850.
* 2,3-Dihydroxytoluene => 2-Hydroxy-6-keto-2,4-heptadienoate. 2,3-Dihydroxytoluene + Oxygen <=> 2-Hydroxy-6-keto-2,4-heptadienoate (R04089, EC 1.13.11.2). Catalysed by catechol 2,3-dioxygenase: GXP71_08850.
